Organism: Ceratophyllum demersum
Source: MapMan bin assignment (PLAZA 5.0)

Genes assigned to this bin (1):
- CDE02G3830

MapMan bin: Phytohormone action > jasmonic acid > biosynthesis > OPC-8:CoA oxidase (ACX1)
Identifier: 11.7.1.8
Parent bin: Phytohormone action > jasmonic acid > biosynthesis
